Regulon: Zpz_sc00036.1.g00250.1.am.mk targets (part 6 of 16)
Species: Zoysia pacifica
Database: PlantRegMap

Genes with the motif in their promoter, continued:
Zpz_sc00477.1.g00120.1.am.mk, Zpz_sc00477.1.g00130.1.sm.mk, Zpz_sc00478.1.g00010.1.am.mkhc, Zpz_sc00478.1.g00020.1.sm.mkhc, Zpz_sc00478.1.g00030.1.am.mk, Zpz_sc00478.1.g00040.1.sm.mkhc, Zpz_sc00479.1.g00070.1.sm.mk, Zpz_sc00479.1.g00150.1.am.mk, Zpz_sc00480.1.g00020.1.sm.mkhc, Zpz_sc00480.1.g00050.1.am.mk, Zpz_sc00480.1.g00150.1.am.mk, Zpz_sc00480.1.g00180.1.am.mk, Zpz_sc00480.1.g00190.1.am.mk, Zpz_sc00480.1.g00200.1.am.mk, Zpz_sc00480.1.g00250.1.sm.mk, Zpz_sc00480.1.g00260.1.sm.mkhc, Zpz_sc00480.1.g00270.1.sm.mkhc, Zpz_sc00481.1.g00050.1.sm.mk, Zpz_sc00481.1.g00070.1.sm.mk, Zpz_sc00481.1.g00090.1.sm.mk, Zpz_sc00481.1.g00100.1.sm.mkhc, Zpz_sc00481.1.g00160.1.sm.mkhc, Zpz_sc00481.1.g00230.1.am.mkhc, Zpz_sc00481.1.g00240.1.am.mk, Zpz_sc00481.1.g00290.1.es.mkhc,
Zpz_sc00481.1.g00300.1.am.mk, Zpz_sc00481.1.g00330.1.sm.mk, Zpz_sc00482.1.g00010.1.am.mk, Zpz_sc00482.1.g00030.1.am.mk, Zpz_sc00482.1.g00040.1.sm.mkhc, Zpz_sc00482.1.g00080.1.sm.mkhc, Zpz_sc00482.1.g00090.1.sm.mk, Zpz_sc00482.1.g00160.1.sm.mkhc, Zpz_sc00482.1.g00170.1.sm.mk, Zpz_sc00482.1.g00200.1.am.mk, Zpz_sc00483.1.g00030.1.sm.mk, Zpz_sc00483.1.g00080.1.sm.mkhc, Zpz_sc00483.1.g00160.1.sm.mk, Zpz_sc00483.1.g00240.1.sm.mkhc, Zpz_sc00483.1.g00330.1.am.mkhc, Zpz_sc00483.1.g00380.1.am.mkhc, Zpz_sc00483.1.g00450.1.sm.mkhc, Zpz_sc00484.1.g00090.1.am.mk, Zpz_sc00484.1.g00100.1.sm.mkhc, Zpz_sc00485.1.g00030.1.am.mk, Zpz_sc00485.1.g00040.1.sm.mk, Zpz_sc00485.1.g00070.1.am.mk, Zpz_sc00485.1.g00170.1.sm.mkhc, Zpz_sc00485.1.g00190.1.sm.mkhc, Zpz_sc00485.1.g00220.1.am.mk,
Zpz_sc00485.1.g00300.1.sm.mkhc, Zpz_sc00485.1.g00310.1.sm.mk, Zpz_sc00486.1.g00050.1.sm.mk, Zpz_sc00486.1.g00060.1.sm.mk, Zpz_sc00486.1.g00110.1.sm.mkhc, Zpz_sc00486.1.g00130.1.sm.mk, Zpz_sc00486.1.g00210.1.sm.mkhc, Zpz_sc00486.1.g00230.1.am.mkhc, Zpz_sc00486.1.g00240.1.am.mk, Zpz_sc00486.1.g00260.1.sm.mk, Zpz_sc00486.1.g00270.1.sm.mkhc, Zpz_sc00486.1.g00280.1.sm.mkhc, Zpz_sc00486.1.g00290.1.sm.mkhc, Zpz_sc00486.1.g00300.1.am.mk, Zpz_sc00486.1.g00320.1.sm.mk, Zpz_sc00487.1.g00030.1.am.mk, Zpz_sc00487.1.g00070.1.am.mk, Zpz_sc00488.1.g00030.1.sm.mkhc, Zpz_sc00488.1.g00040.1.sm.mk, Zpz_sc00488.1.g00050.1.sm.mk, Zpz_sc00489.1.g00020.1.am.mkhc, Zpz_sc00490.1.g00010.1.am.mk, Zpz_sc00490.1.g00100.1.sm.mk, Zpz_sc00491.1.g00050.1.sm.mkhc, Zpz_sc00491.1.g00060.1.sm.mkhc,
Zpz_sc00491.1.g00110.1.am.mk, Zpz_sc00491.1.g00210.1.am.mk, Zpz_sc00491.1.g00270.1.sm.mkhc, Zpz_sc00491.1.g00280.1.sm.mkhc, Zpz_sc00491.1.g00310.1.sm.mk, Zpz_sc00491.1.g00330.1.sm.mkhc, Zpz_sc00491.1.g00350.1.sm.mk, Zpz_sc00491.1.g00370.1.sm.mk, Zpz_sc00492.1.g00010.1.sm.mkhc, Zpz_sc00492.1.g00130.1.sm.mk, Zpz_sc00493.1.g00020.1.sm.mkhc, Zpz_sc00493.1.g00040.1.am.mk, Zpz_sc00493.1.g00050.1.am.mk, Zpz_sc00495.1.g00040.1.am.mk, Zpz_sc00495.1.g00050.1.sm.mkhc, Zpz_sc00495.1.g00100.1.am.mk, Zpz_sc00495.1.g00110.1.am.mk, Zpz_sc00495.1.g00120.1.es.mkhc, Zpz_sc00495.1.g00150.1.am.mkhc, Zpz_sc00495.1.g00170.1.sm.mkhc, Zpz_sc00495.1.g00370.1.am.mk, Zpz_sc00495.1.g00490.1.sm.mkhc, Zpz_sc00496.1.g00060.1.sm.mk, Zpz_sc00496.1.g00130.1.sm.mkhc, Zpz_sc00496.1.g00140.1.sm.mkhc,
Zpz_sc00496.1.g00150.1.sm.mkhc, Zpz_sc00496.1.g00190.1.am.mk, Zpz_sc00496.1.g00210.1.sm.mk, Zpz_sc00496.1.g00250.1.sm.mkhc, Zpz_sc00496.1.g00260.1.sm.mkhc, Zpz_sc00497.1.g00080.1.sm.mkhc, Zpz_sc00497.1.g00100.1.am.mk, Zpz_sc00497.1.g00140.1.sm.mkhc, Zpz_sc00497.1.g00230.1.sm.mkhc, Zpz_sc00497.1.g00240.1.am.mk, Zpz_sc00497.1.g00250.1.sm.mk, Zpz_sc00498.1.g00030.1.am.mk, Zpz_sc00498.1.g00050.1.am.mk, Zpz_sc00499.1.g00120.1.sm.mk, Zpz_sc00499.1.g00130.1.sm.mkhc, Zpz_sc00499.1.g00140.1.am.mk, Zpz_sc00499.1.g00150.1.sm.mk, Zpz_sc00500.1.g00050.1.am.mk, Zpz_sc00500.1.g00130.1.sm.mk, Zpz_sc00501.1.g00100.1.sm.mkhc, Zpz_sc00501.1.g00120.1.am.mk, Zpz_sc00501.1.g00150.1.sm.mk, Zpz_sc00501.1.g00160.1.am.mkhc, Zpz_sc00501.1.g00170.1.am.mk, Zpz_sc00501.1.g00180.1.am.mk,
Zpz_sc00501.1.g00250.1.sm.mk, Zpz_sc00501.1.g00260.1.am.mk, Zpz_sc00501.1.g00270.1.sm.mkhc, Zpz_sc00501.1.g00300.1.am.mk, Zpz_sc00502.1.g00090.1.am.mk, Zpz_sc00502.1.g00110.1.am.mk, Zpz_sc00502.1.g00150.1.sm.mk, Zpz_sc00503.1.g00060.1.sm.mkhc, Zpz_sc00503.1.g00110.1.am.mk, Zpz_sc00505.1.g00090.1.sm.mkhc, Zpz_sc00505.1.g00100.1.am.mk, Zpz_sc00505.1.g00110.1.am.mk, Zpz_sc00505.1.g00190.1.sm.mkhc, Zpz_sc00505.1.g00200.1.sm.mk, Zpz_sc00506.1.g00090.1.am.mk, Zpz_sc00506.1.g00100.1.am.mk, Zpz_sc00506.1.g00110.1.am.mk, Zpz_sc00506.1.g00120.1.sm.mk, Zpz_sc00506.1.g00130.1.sm.mkhc, Zpz_sc00506.1.g00140.1.sm.mkhc, Zpz_sc00506.1.g00170.1.am.mk, Zpz_sc00506.1.g00180.1.sm.mk, Zpz_sc00507.1.g00060.1.am.mk, Zpz_sc00507.1.g00080.1.am.mk, Zpz_sc00508.1.g00020.1.sm.mk,
Zpz_sc00508.1.g00050.1.am.mk, Zpz_sc00509.1.g00120.1.am.mk, Zpz_sc00509.1.g00140.1.am.mk, Zpz_sc00509.1.g00160.1.sm.mkhc, Zpz_sc00509.1.g00220.1.am.mk, Zpz_sc00509.1.g00260.1.sm.mkhc, Zpz_sc00509.1.g00280.1.sm.mkhc, Zpz_sc00509.1.g00290.1.sm.mkhc, Zpz_sc00509.1.g00300.1.sm.mkhc, Zpz_sc00510.1.g00030.1.sm.mkhc, Zpz_sc00510.1.g00090.1.am.mkhc, Zpz_sc00510.1.g00110.1.am.mkhc, Zpz_sc00510.1.g00170.1.sm.mk, Zpz_sc00511.1.g00160.1.am.mk, Zpz_sc00511.1.g00190.1.am.mk, Zpz_sc00511.1.g00200.1.am.mk, Zpz_sc00511.1.g00250.1.am.mk, Zpz_sc00511.1.g00270.1.sm.mk, Zpz_sc00511.1.g00310.1.am.mk, Zpz_sc00511.1.g00320.1.sm.mk, Zpz_sc00511.1.g00330.1.es.mkhc, Zpz_sc00511.1.g00340.1.sm.mkhc, Zpz_sc00512.1.g00190.1.am.mk, Zpz_sc00512.1.g00210.1.am.mk, Zpz_sc00512.1.g00220.1.am.mk,
Zpz_sc00513.1.g00060.1.sm.mk, Zpz_sc00513.1.g00110.1.am.mk, Zpz_sc00513.1.g00150.1.sm.mk, Zpz_sc00514.1.g00030.1.am.mk, Zpz_sc00514.1.g00100.1.sm.mk, Zpz_sc00514.1.g00130.1.sm.mk, Zpz_sc00514.1.g00260.1.sm.mk, Zpz_sc00515.1.g00020.1.am.mk, Zpz_sc00515.1.g00090.1.am.mk, Zpz_sc00515.1.g00130.1.am.mk, Zpz_sc00516.1.g00040.1.am.mk, Zpz_sc00516.1.g00050.1.am.mkhc, Zpz_sc00516.1.g00070.1.sm.mkhc, Zpz_sc00516.1.g00100.1.sm.mkhc, Zpz_sc00516.1.g00120.1.am.mkhc, Zpz_sc00517.1.g00080.1.am.mk, Zpz_sc00517.1.g00130.1.am.mk, Zpz_sc00517.1.g00140.1.sm.mk, Zpz_sc00517.1.g00180.1.am.mk, Zpz_sc00517.1.g00240.1.am.mkhc, Zpz_sc00517.1.g00260.1.sm.mkhc, Zpz_sc00517.1.g00290.1.sm.mkhc, Zpz_sc00517.1.g00370.1.sm.mk, Zpz_sc00517.1.g00380.1.sm.mk, Zpz_sc00517.1.g00390.1.sm.mkhc,
Zpz_sc00518.1.g00020.1.am.mk, Zpz_sc00518.1.g00050.1.am.mk, Zpz_sc00518.1.g00080.1.sm.mkhc, Zpz_sc00518.1.g00180.1.am.mk, Zpz_sc00518.1.g00200.1.sm.mk, Zpz_sc00518.1.g00210.1.sm.mk, Zpz_sc00518.1.g00220.1.sm.mkhc, Zpz_sc00518.1.g00240.1.sm.mk, Zpz_sc00518.1.g00270.1.am.mk, Zpz_sc00520.1.g00140.1.sm.mk, Zpz_sc00520.1.g00150.1.sm.mkhc, Zpz_sc00521.1.g00010.1.am.mk, Zpz_sc00521.1.g00020.1.am.mk, Zpz_sc00521.1.g00090.1.sm.mk, Zpz_sc00521.1.g00120.1.am.mk, Zpz_sc00521.1.g00130.1.sm.mk, Zpz_sc00521.1.g00140.1.sm.mk, Zpz_sc00521.1.g00150.1.sm.mk, Zpz_sc00521.1.g00240.1.am.mk, Zpz_sc00521.1.g00260.1.am.mkhc, Zpz_sc00521.1.g00270.1.sm.mkhc, Zpz_sc00521.1.g00380.1.sm.mkhc, Zpz_sc00521.1.g00430.1.sm.mk, Zpz_sc00522.1.g00020.1.sm.mk, Zpz_sc00522.1.g00030.1.sm.mkhc,
Zpz_sc00522.1.g00050.1.sm.mkhc, Zpz_sc00522.1.g00080.1.am.mk, Zpz_sc00522.1.g00180.1.am.mk, Zpz_sc00522.1.g00240.1.sm.mk, Zpz_sc00522.1.g00300.1.sm.mkhc, Zpz_sc00522.1.g00320.1.sm.mkhc, Zpz_sc00523.1.g00010.1.sm.mk, Zpz_sc00523.1.g00120.1.am.mk, Zpz_sc00523.1.g00220.1.sm.mkhc, Zpz_sc00523.1.g00290.1.sm.mkhc, Zpz_sc00524.1.g00040.1.sm.mkhc, Zpz_sc00524.1.g00050.1.sm.mkhc, Zpz_sc00524.1.g00140.1.am.mkhc, Zpz_sc00524.1.g00160.1.sm.mk, Zpz_sc00524.1.g00190.1.sm.mkhc, Zpz_sc00524.1.g00220.1.am.mk, Zpz_sc00524.1.g00260.1.sm.mk, Zpz_sc00525.1.g00020.1.sm.mkhc, Zpz_sc00525.1.g00060.1.sm.mk, Zpz_sc00525.1.g00100.1.sm.mkhc, Zpz_sc00526.1.g00030.1.sm.mkhc, Zpz_sc00526.1.g00140.1.am.mk, Zpz_sc00526.1.g00150.1.sm.mkhc, Zpz_sc00526.1.g00180.1.am.mk, Zpz_sc00526.1.g00190.1.am.mk,
Zpz_sc00526.1.g00240.1.am.mk, Zpz_sc00526.1.g00250.1.am.mk, Zpz_sc00526.1.g00260.1.am.mk, Zpz_sc00526.1.g00280.1.sm.mk, Zpz_sc00526.1.g00300.1.am.mk, Zpz_sc00526.1.g00310.1.am.mk, Zpz_sc00527.1.g00100.1.am.mkhc, Zpz_sc00527.1.g00170.1.sm.mkhc, Zpz_sc00527.1.g00190.1.sm.mk, Zpz_sc00527.1.g00200.1.sm.mkhc, Zpz_sc00527.1.g00210.1.am.mk, Zpz_sc00527.1.g00280.1.sm.mk, Zpz_sc00527.1.g00340.1.sm.mk, Zpz_sc00527.1.g00430.1.am.mk, Zpz_sc00528.1.g00020.1.am.mk, Zpz_sc00528.1.g00060.1.sm.mkhc, Zpz_sc00528.1.g00150.1.sm.mk, Zpz_sc00528.1.g00170.1.sm.mkhc, Zpz_sc00528.1.g00180.1.sm.mkhc, Zpz_sc00528.1.g00190.1.sm.mk, Zpz_sc00529.1.g00010.1.sm.mk, Zpz_sc00529.1.g00160.1.am.mk, Zpz_sc00529.1.g00170.1.am.mk, Zpz_sc00529.1.g00190.1.sm.mkhc, Zpz_sc00529.1.g00210.1.sm.mk,
Zpz_sc00529.1.g00260.1.am.mk, Zpz_sc00529.1.g00270.1.sm.mk, Zpz_sc00529.1.g00330.1.am.mk, Zpz_sc00529.1.g00390.1.sm.mkhc, Zpz_sc00530.1.g00010.1.sm.mkhc, Zpz_sc00530.1.g00120.1.sm.mk, Zpz_sc00530.1.g00180.1.sm.mk, Zpz_sc00530.1.g00210.1.sm.mkhc, Zpz_sc00530.1.g00230.1.sm.mkhc, Zpz_sc00530.1.g00250.1.am.mk, Zpz_sc00530.1.g00270.1.am.mkhc, Zpz_sc00530.1.g00290.1.am.mk, Zpz_sc00530.1.g00320.1.sm.mk, Zpz_sc00530.1.g00330.1.sm.mkhc, Zpz_sc00531.1.g00040.1.am.mk, Zpz_sc00531.1.g00120.1.am.mk, Zpz_sc00531.1.g00140.1.am.mk, Zpz_sc00531.1.g00160.1.am.mk, Zpz_sc00531.1.g00250.1.sm.mk, Zpz_sc00532.1.g00040.1.am.mk, Zpz_sc00532.1.g00100.1.sm.mkhc, Zpz_sc00532.1.g00120.1.sm.mk, Zpz_sc00532.1.g00130.1.am.mk, Zpz_sc00532.1.g00170.1.am.mk, Zpz_sc00532.1.g00180.1.sm.mkhc,
Zpz_sc00532.1.g00260.1.sm.mk, Zpz_sc00532.1.g00280.1.sm.mkhc, Zpz_sc00532.1.g00290.1.es.mkhc, Zpz_sc00532.1.g00340.1.sm.mk, Zpz_sc00532.1.g00400.1.sm.mk, Zpz_sc00533.1.g00070.1.sm.mk, Zpz_sc00533.1.g00080.1.am.mkhc, Zpz_sc00533.1.g00150.1.sm.mk, Zpz_sc00533.1.g00180.1.am.mk, Zpz_sc00533.1.g00190.1.am.mk, Zpz_sc00533.1.g00240.1.sm.mkhc, Zpz_sc00533.1.g00270.1.sm.mkhc, Zpz_sc00533.1.g00310.1.sm.mkhc, Zpz_sc00533.1.g00320.1.am.mk, Zpz_sc00533.1.g00330.1.am.mk, Zpz_sc00533.1.g00340.1.am.mk, Zpz_sc00534.1.g00020.1.sm.mkhc, Zpz_sc00534.1.g00090.1.sm.mk, Zpz_sc00534.1.g00140.1.am.mk, Zpz_sc00534.1.g00170.1.sm.mkhc, Zpz_sc00535.1.g00050.1.am.mk, Zpz_sc00535.1.g00120.1.am.mk, Zpz_sc00535.1.g00160.1.sm.mk, Zpz_sc00535.1.g00210.1.sm.mk, Zpz_sc00535.1.g00280.1.am.mk,
Zpz_sc00535.1.g00430.1.sm.mkhc, Zpz_sc00536.1.g00020.1.am.mk, Zpz_sc00536.1.g00030.1.sm.mkhc, Zpz_sc00536.1.g00250.1.am.mk, Zpz_sc00537.1.g00030.1.sm.mk, Zpz_sc00537.1.g00040.1.sm.mk, Zpz_sc00537.1.g00220.1.am.mkhc, Zpz_sc00538.1.g00090.1.am.mk, Zpz_sc00539.1.g00010.1.sm.mk, Zpz_sc00539.1.g00020.1.am.mk, Zpz_sc00539.1.g00030.1.am.mk, Zpz_sc00539.1.g00070.1.sm.mkhc, Zpz_sc00539.1.g00120.1.sm.mk, Zpz_sc00539.1.g00130.1.sm.mk, Zpz_sc00539.1.g00280.1.am.mk, Zpz_sc00539.1.g00290.1.am.mk, Zpz_sc00539.1.g00330.1.am.mk, Zpz_sc00540.1.g00130.1.sm.mkhc, Zpz_sc00541.1.g00060.1.sm.mk, Zpz_sc00542.1.g00030.1.am.mk, Zpz_sc00542.1.g00080.1.am.mk, Zpz_sc00543.1.g00050.1.sm.mkhc, Zpz_sc00543.1.g00130.1.am.mk, Zpz_sc00543.1.g00170.1.sm.mkhc, Zpz_sc00543.1.g00330.1.sm.mk,
Zpz_sc00544.1.g00080.1.am.mk, Zpz_sc00544.1.g00100.1.sm.mkhc, Zpz_sc00544.1.g00140.1.am.mk, Zpz_sc00544.1.g00160.1.am.mk, Zpz_sc00544.1.g00170.1.sm.mk, Zpz_sc00544.1.g00180.1.am.mk, Zpz_sc00545.1.g00090.1.sm.mk, Zpz_sc00545.1.g00130.1.sm.mk, Zpz_sc00545.1.g00140.1.sm.mkhc, Zpz_sc00545.1.g00150.1.am.mkhc, Zpz_sc00546.1.g00020.1.am.mk, Zpz_sc00546.1.g00040.1.am.mkhc, Zpz_sc00546.1.g00070.1.am.mk, Zpz_sc00546.1.g00170.1.am.mk, Zpz_sc00546.1.g00250.1.sm.mkhc, Zpz_sc00546.1.g00270.1.sm.mkhc, Zpz_sc00546.1.g00310.1.sm.mk, Zpz_sc00547.1.g00020.1.am.mk, Zpz_sc00547.1.g00030.1.am.mk, Zpz_sc00547.1.g00090.1.sm.mkhc, Zpz_sc00547.1.g00190.1.sm.mk, Zpz_sc00547.1.g00210.1.am.mk, Zpz_sc00547.1.g00260.1.am.mk, Zpz_sc00548.1.g00010.1.sm.mkhc, Zpz_sc00548.1.g00030.1.sm.mkhc,
Zpz_sc00548.1.g00040.1.sm.mk, Zpz_sc00548.1.g00080.1.am.mk, Zpz_sc00548.1.g00090.1.am.mkhc, Zpz_sc00548.1.g00120.1.am.mk, Zpz_sc00548.1.g00130.1.sm.mkhc, Zpz_sc00548.1.g00270.1.am.mk, Zpz_sc00549.1.g00110.1.am.mk, Zpz_sc00550.1.g00160.1.sm.mk, Zpz_sc00550.1.g00170.1.sm.mkhc, Zpz_sc00550.1.g00200.1.sm.mkhc, Zpz_sc00550.1.g00220.1.am.mkhc, Zpz_sc00550.1.g00310.1.sm.mkhc, Zpz_sc00550.1.g00370.1.sm.mk, Zpz_sc00550.1.g00380.1.am.mkhc, Zpz_sc00550.1.g00390.1.am.mk, Zpz_sc00552.1.g00020.1.am.mk, Zpz_sc00552.1.g00050.1.am.mk, Zpz_sc00552.1.g00080.1.sm.mkhc, Zpz_sc00552.1.g00100.1.sm.mk, Zpz_sc00552.1.g00110.1.sm.mkhc, Zpz_sc00553.1.g00120.1.am.mk, Zpz_sc00553.1.g00130.1.am.mk, Zpz_sc00553.1.g00140.1.sm.mkhc, Zpz_sc00553.1.g00160.1.sm.mkhc, Zpz_sc00553.1.g00200.1.am.mk,
Zpz_sc00553.1.g00210.1.am.mk, Zpz_sc00553.1.g00250.1.sm.mk, Zpz_sc00553.1.g00260.1.am.mkhc, Zpz_sc00553.1.g00300.1.sm.mkhc, Zpz_sc00553.1.g00320.1.sm.mk, Zpz_sc00554.1.g00040.1.am.mk, Zpz_sc00554.1.g00100.1.am.mk, Zpz_sc00554.1.g00130.1.am.mk, Zpz_sc00554.1.g00140.1.am.mk, Zpz_sc00554.1.g00170.1.sm.mkhc, Zpz_sc00554.1.g00210.1.am.mk, Zpz_sc00554.1.g00230.1.am.mk, Zpz_sc00554.1.g00260.1.am.mk, Zpz_sc00554.1.g00270.1.am.mk, Zpz_sc00554.1.g00300.1.am.mk, Zpz_sc00554.1.g00310.1.sm.mkhc, Zpz_sc00554.1.g00320.1.am.mk, Zpz_sc00554.1.g00360.1.am.mk, Zpz_sc00555.1.g00040.1.am.mk, Zpz_sc00555.1.g00090.1.sm.mkhc, Zpz_sc00555.1.g00120.1.am.mkhc, Zpz_sc00555.1.g00160.1.am.mk, Zpz_sc00555.1.g00200.1.sm.mkhc, Zpz_sc00556.1.g00080.1.sm.mkhc, Zpz_sc00556.1.g00090.1.sm.mkhc,
Zpz_sc00556.1.g00170.1.sm.mk, Zpz_sc00556.1.g00180.1.sm.mk, Zpz_sc00556.1.g00190.1.sm.mkhc, Zpz_sc00556.1.g00210.1.am.mk, Zpz_sc00556.1.g00230.1.am.mkhc, Zpz_sc00556.1.g00240.1.sm.mkhc, Zpz_sc00557.1.g00040.1.sm.mk, Zpz_sc00557.1.g00090.1.am.mk, Zpz_sc00557.1.g00150.1.am.mk, Zpz_sc00557.1.g00200.1.sm.mkhc, Zpz_sc00557.1.g00210.1.am.mk, Zpz_sc00557.1.g00220.1.am.mk, Zpz_sc00557.1.g00320.1.sm.mk, Zpz_sc00558.1.g00020.1.sm.mk, Zpz_sc00558.1.g00040.1.am.mk, Zpz_sc00558.1.g00060.1.sm.mkhc, Zpz_sc00558.1.g00100.1.am.mk, Zpz_sc00558.1.g00110.1.sm.mkhc, Zpz_sc00558.1.g00140.1.am.mk, Zpz_sc00559.1.g00060.1.sm.mk, Zpz_sc00559.1.g00150.1.am.mk, Zpz_sc00559.1.g00180.1.sm.mkhc, Zpz_sc00559.1.g00190.1.sm.mkhc, Zpz_sc00559.1.g00210.1.am.mk, Zpz_sc00559.1.g00230.1.sm.mk,
Zpz_sc00559.1.g00240.1.am.mk, Zpz_sc00559.1.g00260.1.sm.mkhc, Zpz_sc00559.1.g00270.1.am.mk, Zpz_sc00559.1.g00280.1.am.mk, Zpz_sc00560.1.g00080.1.sm.mkhc, Zpz_sc00560.1.g00090.1.sm.mk, Zpz_sc00560.1.g00140.1.am.mk, Zpz_sc00560.1.g00150.1.sm.mk, Zpz_sc00561.1.g00060.1.sm.mk, Zpz_sc00561.1.g00110.1.sm.mk, Zpz_sc00561.1.g00160.1.sm.mkhc, Zpz_sc00561.1.g00170.1.am.mk, Zpz_sc00562.1.g00060.1.sm.mkhc, Zpz_sc00562.1.g00100.1.am.mk, Zpz_sc00562.1.g00130.1.am.mk, Zpz_sc00562.1.g00220.1.sm.mkhc, Zpz_sc00562.1.g00230.1.sm.mkhc, Zpz_sc00562.1.g00240.1.sm.mkhc, Zpz_sc00562.1.g00280.1.sm.mkhc, Zpz_sc00563.1.g00030.1.am.mk, Zpz_sc00563.1.g00050.1.sm.mk, Zpz_sc00563.1.g00070.1.am.mk, Zpz_sc00563.1.g00110.1.am.mk, Zpz_sc00563.1.g00170.1.am.mk, Zpz_sc00563.1.g00180.1.sm.mkhc,
Zpz_sc00563.1.g00190.1.sm.mkhc, Zpz_sc00563.1.g00290.1.am.mk, Zpz_sc00563.1.g00300.1.sm.mkhc, Zpz_sc00563.1.g00360.1.am.mk, Zpz_sc00564.1.g00170.1.es.mkhc, Zpz_sc00564.1.g00190.1.sm.mkhc, Zpz_sc00564.1.g00290.1.am.mk, Zpz_sc00564.1.g00310.1.sm.mk, Zpz_sc00565.1.g00060.1.am.mk, Zpz_sc00565.1.g00110.1.am.mk, Zpz_sc00565.1.g00140.1.am.mkhc, Zpz_sc00565.1.g00190.1.sm.mkhc, Zpz_sc00565.1.g00200.1.am.mk, Zpz_sc00565.1.g00240.1.am.mk, Zpz_sc00565.1.g00250.1.sm.mkhc, Zpz_sc00565.1.g00270.1.sm.mk, Zpz_sc00565.1.g00290.1.sm.mk, Zpz_sc00565.1.g00300.1.sm.mkhc, Zpz_sc00565.1.g00350.1.am.mk, Zpz_sc00565.1.g00360.1.sm.mk, Zpz_sc00565.1.g00370.1.sm.mkhc, Zpz_sc00565.1.g00420.1.sm.mk, Zpz_sc00565.1.g00430.1.am.mk, Zpz_sc00565.1.g00440.1.am.mk, Zpz_sc00567.1.g00050.1.am.mkhc,
Zpz_sc00567.1.g00120.1.sm.mk, Zpz_sc00567.1.g00190.1.sm.mk, Zpz_sc00568.1.g00090.1.sm.mkhc, Zpz_sc00568.1.g00100.1.sm.mkhc, Zpz_sc00568.1.g00240.1.am.mk, Zpz_sc00569.1.g00080.1.am.mk, Zpz_sc00569.1.g00090.1.am.mk, Zpz_sc00569.1.g00100.1.sm.mk, Zpz_sc00569.1.g00150.1.sm.mkhc, Zpz_sc00569.1.g00170.1.am.mk, Zpz_sc00569.1.g00200.1.sm.mkhc, Zpz_sc00569.1.g00370.1.es.mkhc, Zpz_sc00570.1.g00050.1.am.mk, Zpz_sc00570.1.g00070.1.sm.mk, Zpz_sc00570.1.g00080.1.am.mk, Zpz_sc00571.1.g00010.1.am.mk, Zpz_sc00573.1.g00010.1.am.mk, Zpz_sc00573.1.g00050.1.es.mkhc, Zpz_sc00573.1.g00100.1.sm.mk, Zpz_sc00574.1.g00030.1.sm.mk, Zpz_sc00574.1.g00050.1.am.mk, Zpz_sc00575.1.g00050.1.am.mk, Zpz_sc00576.1.g00060.1.sm.mkhc, Zpz_sc00576.1.g00110.1.am.mk, Zpz_sc00576.1.g00130.1.am.mkhc,
Zpz_sc00576.1.g00160.1.sm.mkhc, Zpz_sc00576.1.g00170.1.sm.mk, Zpz_sc00576.1.g00200.1.sm.mk, Zpz_sc00576.1.g00210.1.sm.mk, Zpz_sc00576.1.g00220.1.sm.mkhc, Zpz_sc00576.1.g00250.1.sm.mkhc, Zpz_sc00576.1.g00260.1.am.mk, Zpz_sc00576.1.g00300.1.sm.mkhc, Zpz_sc00577.1.g00050.1.sm.mk, Zpz_sc00578.1.g00010.1.am.mk, Zpz_sc00578.1.g00020.1.sm.mk, Zpz_sc00578.1.g00060.1.sm.mkhc, Zpz_sc00578.1.g00100.1.sm.mk, Zpz_sc00578.1.g00130.1.am.mk, Zpz_sc00578.1.g00200.1.am.mk, Zpz_sc00578.1.g00220.1.am.mk, Zpz_sc00578.1.g00270.1.sm.mkhc, Zpz_sc00579.1.g00020.1.sm.mkhc, Zpz_sc00579.1.g00040.1.sm.mk, Zpz_sc00579.1.g00110.1.sm.mk, Zpz_sc00579.1.g00130.1.sm.mkhc, Zpz_sc00579.1.g00140.1.sm.mkhc, Zpz_sc00579.1.g00150.1.sm.mkhc, Zpz_sc00579.1.g00160.1.sm.mkhc, Zpz_sc00579.1.g00220.1.sm.mk,
Zpz_sc00579.1.g00300.1.am.mk, Zpz_sc00579.1.g00320.1.am.mkhc, Zpz_sc00579.1.g00340.1.am.mk, Zpz_sc00579.1.g00400.1.sm.mk, Zpz_sc00579.1.g00410.1.am.mk, Zpz_sc00580.1.g00030.1.sm.mkhc, Zpz_sc00580.1.g00050.1.am.mk, Zpz_sc00580.1.g00070.1.am.mk, Zpz_sc00580.1.g00140.1.sm.mk, Zpz_sc00580.1.g00160.1.am.mkhc, Zpz_sc00580.1.g00260.1.sm.mkhc, Zpz_sc00580.1.g00270.1.sm.mk, Zpz_sc00580.1.g00300.1.sm.mkhc, Zpz_sc00581.1.g00030.1.sm.mkhc, Zpz_sc00581.1.g00040.1.am.mk, Zpz_sc00581.1.g00050.1.am.mk, Zpz_sc00581.1.g00060.1.sm.mk, Zpz_sc00581.1.g00080.1.am.mk, Zpz_sc00581.1.g00090.1.am.mk, Zpz_sc00581.1.g00130.1.am.mk, Zpz_sc00581.1.g00160.1.am.mk, Zpz_sc00581.1.g00190.1.am.mk, Zpz_sc00581.1.g00200.1.sm.mkhc, Zpz_sc00581.1.g00210.1.sm.mk, Zpz_sc00582.1.g00030.1.am.mk,
Zpz_sc00582.1.g00040.1.sm.mkhc, Zpz_sc00582.1.g00050.1.sm.mkhc, Zpz_sc00582.1.g00140.1.am.mk, Zpz_sc00583.1.g00090.1.am.mk, Zpz_sc00584.1.g00120.1.sm.mk, Zpz_sc00584.1.g00130.1.sm.mkhc, Zpz_sc00584.1.g00340.1.am.mk, Zpz_sc00585.1.g00070.1.am.mk, Zpz_sc00585.1.g00100.1.es.mkhc, Zpz_sc00585.1.g00150.1.am.mk, Zpz_sc00585.1.g00230.1.sm.mk, Zpz_sc00585.1.g00240.1.sm.mk, Zpz_sc00585.1.g00250.1.sm.mkhc, Zpz_sc00585.1.g00290.1.am.mk, Zpz_sc00585.1.g00330.1.am.mk, Zpz_sc00585.1.g00350.1.sm.mkhc, Zpz_sc00586.1.g00020.1.sm.mkhc, Zpz_sc00586.1.g00060.1.sm.mkhc, Zpz_sc00586.1.g00070.1.sm.mkhc, Zpz_sc00586.1.g00080.1.sm.mk, Zpz_sc00586.1.g00090.1.am.mk, Zpz_sc00586.1.g00100.1.sm.mk, Zpz_sc00586.1.g00130.1.am.mk, Zpz_sc00586.1.g00170.1.am.mkhc, Zpz_sc00586.1.g00250.1.sm.mk,
Zpz_sc00586.1.g00260.1.sm.mk, Zpz_sc00586.1.g00330.1.sm.mkhc, Zpz_sc00586.1.g00390.1.sm.mk, Zpz_sc00587.1.g00130.1.sm.mkhc, Zpz_sc00587.1.g00150.1.am.mkhc, Zpz_sc00587.1.g00180.1.am.mk, Zpz_sc00587.1.g00210.1.sm.mk, Zpz_sc00587.1.g00220.1.am.mk, Zpz_sc00588.1.g00050.1.am.mk, Zpz_sc00588.1.g00070.1.am.mkhc, Zpz_sc00588.1.g00110.1.sm.mkhc, Zpz_sc00588.1.g00130.1.am.mk, Zpz_sc00588.1.g00160.1.sm.mkhc, Zpz_sc00588.1.g00170.1.am.mk, Zpz_sc00588.1.g00180.1.am.mk, Zpz_sc00588.1.g00220.1.sm.mk, Zpz_sc00588.1.g00230.1.am.mkhc, Zpz_sc00588.1.g00260.1.sm.mk, Zpz_sc00588.1.g00350.1.sm.mkhc, Zpz_sc00588.1.g00370.1.sm.mkhc, Zpz_sc00588.1.g00400.1.sm.mk, Zpz_sc00588.1.g00410.1.sm.mk, Zpz_sc00589.1.g00020.1.sm.mkhc, Zpz_sc00589.1.g00030.1.am.mk, Zpz_sc00589.1.g00060.1.sm.mk,
Zpz_sc00589.1.g00070.1.am.mk, Zpz_sc00589.1.g00080.1.am.mk, Zpz_sc00589.1.g00120.1.es.mkhc, Zpz_sc00589.1.g00130.1.sm.mkhc, Zpz_sc00589.1.g00150.1.am.mkhc, Zpz_sc00589.1.g00160.1.am.mkhc, Zpz_sc00590.1.g00070.1.sm.mkhc, Zpz_sc00590.1.g00110.1.sm.mkhc, Zpz_sc00590.1.g00140.1.sm.mkhc, Zpz_sc00590.1.g00160.1.am.mkhc, Zpz_sc00590.1.g00170.1.es.mkhc, Zpz_sc00591.1.g00020.1.sm.mkhc, Zpz_sc00591.1.g00050.1.sm.mkhc, Zpz_sc00591.1.g00080.1.am.mk, Zpz_sc00591.1.g00210.1.sm.mkhc, Zpz_sc00591.1.g00220.1.am.mkhc, Zpz_sc00591.1.g00260.1.sm.mkhc, Zpz_sc00592.1.g00060.1.sm.mk, Zpz_sc00592.1.g00100.1.sm.mkhc, Zpz_sc00592.1.g00160.1.es.mkhc, Zpz_sc00592.1.g00170.1.sm.mk, Zpz_sc00592.1.g00180.1.sm.mk, Zpz_sc00592.1.g00230.1.sm.mk, Zpz_sc00592.1.g00300.1.sm.mk, Zpz_sc00593.1.g00020.1.sm.mk,
Zpz_sc00593.1.g00090.1.sm.mk, Zpz_sc00593.1.g00110.1.am.mk, Zpz_sc00594.1.g00010.1.am.mk, Zpz_sc00594.1.g00020.1.sm.mkhc, Zpz_sc00595.1.g00090.1.sm.mkhc, Zpz_sc00595.1.g00160.1.sm.mk, Zpz_sc00595.1.g00200.1.sm.mkhc, Zpz_sc00595.1.g00210.1.am.mk, Zpz_sc00595.1.g00270.1.sm.mkhc, Zpz_sc00595.1.g00290.1.sm.mk, Zpz_sc00595.1.g00310.1.am.mk, Zpz_sc00595.1.g00320.1.am.mk, Zpz_sc00595.1.g00330.1.sm.mk, Zpz_sc00596.1.g00020.1.am.mk, Zpz_sc00596.1.g00030.1.am.mk, Zpz_sc00596.1.g00090.1.am.mk, Zpz_sc00596.1.g00130.1.am.mk, Zpz_sc00596.1.g00150.1.sm.mkhc, Zpz_sc00596.1.g00180.1.sm.mkhc, Zpz_sc00596.1.g00340.1.am.mkhc, Zpz_sc00597.1.g00010.1.sm.mkhc, Zpz_sc00597.1.g00040.1.sm.mk, Zpz_sc00597.1.g00050.1.am.mk, Zpz_sc00598.1.g00060.1.sm.mkhc, Zpz_sc00598.1.g00110.1.sm.mk,
Zpz_sc00598.1.g00120.1.sm.mk, Zpz_sc00598.1.g00130.1.sm.mkhc, Zpz_sc00598.1.g00150.1.sm.mk, Zpz_sc00598.1.g00160.1.am.mk, Zpz_sc00598.1.g00200.1.am.mk, Zpz_sc00598.1.g00250.1.sm.mkhc, Zpz_sc00598.1.g00260.1.sm.mk, Zpz_sc00599.1.g00080.1.am.mk, Zpz_sc00601.1.g00100.1.am.mk, Zpz_sc00603.1.g00020.1.sm.mk, Zpz_sc00603.1.g00110.1.am.mk, Zpz_sc00603.1.g00130.1.am.mk, Zpz_sc00603.1.g00150.1.am.mk, Zpz_sc00604.1.g00030.1.am.mk, Zpz_sc00604.1.g00040.1.sm.mk, Zpz_sc00604.1.g00170.1.am.mk, Zpz_sc00604.1.g00180.1.am.mk, Zpz_sc00605.1.g00020.1.sm.mkhc, Zpz_sc00605.1.g00040.1.sm.mk, Zpz_sc00605.1.g00070.1.am.mk, Zpz_sc00605.1.g00080.1.am.mk, Zpz_sc00605.1.g00100.1.am.mkhc, Zpz_sc00606.1.g00040.1.sm.mk, Zpz_sc00606.1.g00140.1.sm.mkhc, Zpz_sc00606.1.g00290.1.sm.mkhc,
Zpz_sc00607.1.g00070.1.sm.mk, Zpz_sc00607.1.g00090.1.sm.mkhc, Zpz_sc00607.1.g00140.1.sm.mkhc, Zpz_sc00607.1.g00190.1.am.mk, Zpz_sc00607.1.g00220.1.am.mk, Zpz_sc00607.1.g00240.1.am.mkhc, Zpz_sc00607.1.g00260.1.am.mk, Zpz_sc00607.1.g00270.1.am.mkhc, Zpz_sc00607.1.g00290.1.sm.mkhc, Zpz_sc00607.1.g00330.1.es.mkhc, Zpz_sc00608.1.g00060.1.am.mk, Zpz_sc00608.1.g00080.1.sm.mkhc, Zpz_sc00608.1.g00120.1.am.mk, Zpz_sc00608.1.g00150.1.sm.mk, Zpz_sc00608.1.g00190.1.am.mk, Zpz_sc00609.1.g00050.1.sm.mkhc, Zpz_sc00609.1.g00060.1.am.mk, Zpz_sc00609.1.g00130.1.sm.mk, Zpz_sc00609.1.g00150.1.am.mk, Zpz_sc00609.1.g00220.1.sm.mk, Zpz_sc00609.1.g00250.1.sm.mk, Zpz_sc00609.1.g00260.1.sm.mkhc, Zpz_sc00609.1.g00270.1.sm.mk, Zpz_sc00610.1.g00030.1.sm.mk, Zpz_sc00610.1.g00100.1.sm.mk,
Zpz_sc00610.1.g00110.1.am.mk, Zpz_sc00610.1.g00130.1.sm.mkhc, Zpz_sc00610.1.g00200.1.sm.mkhc, Zpz_sc00610.1.g00220.1.am.mk, Zpz_sc00610.1.g00230.1.sm.mk, Zpz_sc00610.1.g00300.1.sm.mk, Zpz_sc00611.1.g00040.1.am.mk, Zpz_sc00613.1.g00060.1.am.mk, Zpz_sc00613.1.g00090.1.am.mk, Zpz_sc00614.1.g00010.1.am.mk, Zpz_sc00614.1.g00040.1.sm.mkhc, Zpz_sc00614.1.g00080.1.am.mk, Zpz_sc00614.1.g00100.1.am.mk, Zpz_sc00614.1.g00170.1.sm.mkhc, Zpz_sc00614.1.g00250.1.am.mk, Zpz_sc00614.1.g00260.1.sm.mk, Zpz_sc00614.1.g00280.1.sm.mkhc, Zpz_sc00614.1.g00300.1.sm.mk, Zpz_sc00615.1.g00040.1.sm.mk, Zpz_sc00615.1.g00070.1.sm.mk, Zpz_sc00615.1.g00110.1.sm.mk, Zpz_sc00615.1.g00130.1.am.mk, Zpz_sc00615.1.g00150.1.am.mkhc, Zpz_sc00615.1.g00190.1.sm.mkhc, Zpz_sc00616.1.g00060.1.sm.mk,
Zpz_sc00616.1.g00100.1.sm.mk, Zpz_sc00617.1.g00030.1.am.mk, Zpz_sc00619.1.g00060.1.am.mk, Zpz_sc00619.1.g00130.1.am.mk, Zpz_sc00619.1.g00160.1.am.mk, Zpz_sc00620.1.g00020.1.am.mk, Zpz_sc00620.1.g00030.1.am.mk, Zpz_sc00620.1.g00050.1.am.mk, Zpz_sc00620.1.g00060.1.am.mk, Zpz_sc00620.1.g00070.1.am.mk, Zpz_sc00620.1.g00100.1.sm.mk, Zpz_sc00620.1.g00200.1.am.mk, Zpz_sc00620.1.g00240.1.am.mk, Zpz_sc00620.1.g00270.1.am.mk, Zpz_sc00621.1.g00010.1.am.mk, Zpz_sc00621.1.g00070.1.sm.mkhc, Zpz_sc00621.1.g00140.1.sm.mk, Zpz_sc00621.1.g00150.1.am.mk, Zpz_sc00621.1.g00160.1.am.mk, Zpz_sc00621.1.g00170.1.sm.mk, Zpz_sc00621.1.g00180.1.sm.mkhc, Zpz_sc00621.1.g00210.1.am.mk, Zpz_sc00621.1.g00250.1.sm.mk, Zpz_sc00622.1.g00010.1.sm.mk, Zpz_sc00622.1.g00090.1.am.mk,
Zpz_sc00622.1.g00140.1.sm.mk, Zpz_sc00622.1.g00160.1.sm.mkhc, Zpz_sc00622.1.g00210.1.sm.mk, Zpz_sc00623.1.g00120.1.es.mkhc, Zpz_sc00623.1.g00150.1.am.mk, Zpz_sc00623.1.g00230.1.am.mk, Zpz_sc00624.1.g00120.1.sm.mk, Zpz_sc00626.1.g00010.1.sm.mkhc, Zpz_sc00626.1.g00070.1.am.mk, Zpz_sc00626.1.g00100.1.sm.mk, Zpz_sc00627.1.g00020.1.am.mk, Zpz_sc00627.1.g00030.1.am.mk, Zpz_sc00627.1.g00110.1.sm.mkhc, Zpz_sc00627.1.g00120.1.sm.mk, Zpz_sc00627.1.g00180.1.sm.mkhc, Zpz_sc00627.1.g00210.1.sm.mk, Zpz_sc00627.1.g00260.1.sm.mkhc, Zpz_sc00627.1.g00410.1.sm.mkhc, Zpz_sc00628.1.g00060.1.am.mk, Zpz_sc00628.1.g00160.1.sm.mk, Zpz_sc00628.1.g00240.1.sm.mkhc, Zpz_sc00628.1.g00250.1.sm.mkhc, Zpz_sc00628.1.g00360.1.sm.mk, Zpz_sc00628.1.g00450.1.am.mk, Zpz_sc00629.1.g00050.1.am.mk,
Zpz_sc00629.1.g00080.1.sm.mk, Zpz_sc00629.1.g00100.1.am.mk, Zpz_sc00629.1.g00130.1.sm.mkhc, Zpz_sc00629.1.g00140.1.sm.mkhc, Zpz_sc00629.1.g00220.1.sm.mk, Zpz_sc00630.1.g00020.1.am.mk, Zpz_sc00630.1.g00090.1.am.mkhc, Zpz_sc00631.1.g00130.1.am.mk, Zpz_sc00631.1.g00260.1.sm.mkhc, Zpz_sc00631.1.g00270.1.es.mkhc, Zpz_sc00631.1.g00300.1.sm.mkhc, Zpz_sc00632.1.g00020.1.sm.mkhc, Zpz_sc00632.1.g00070.1.am.mk, Zpz_sc00632.1.g00130.1.am.mk, Zpz_sc00632.1.g00160.1.am.mk, Zpz_sc00632.1.g00170.1.am.mk, Zpz_sc00632.1.g00210.1.am.mk, Zpz_sc00632.1.g00340.1.sm.mkhc, Zpz_sc00632.1.g00350.1.am.mkhc, Zpz_sc00632.1.g00380.1.am.mk, Zpz_sc00632.1.g00410.1.am.mk, Zpz_sc00633.1.g00010.1.am.mk, Zpz_sc00633.1.g00020.1.sm.mk, Zpz_sc00633.1.g00030.1.sm.mk, Zpz_sc00633.1.g00040.1.sm.mk,
Zpz_sc00633.1.g00060.1.sm.mk, Zpz_sc00633.1.g00100.1.am.mk, Zpz_sc00633.1.g00200.1.am.mk, Zpz_sc00633.1.g00230.1.sm.mk, Zpz_sc00633.1.g00240.1.sm.mk, Zpz_sc00633.1.g00250.1.sm.mk, Zpz_sc00633.1.g00380.1.sm.mkhc, Zpz_sc00634.1.g00060.1.am.mk, Zpz_sc00634.1.g00120.1.sm.mkhc, Zpz_sc00634.1.g00150.1.am.mkhc, Zpz_sc00634.1.g00160.1.sm.mk, Zpz_sc00635.1.g00050.1.am.mk, Zpz_sc00635.1.g00100.1.sm.mk, Zpz_sc00635.1.g00120.1.sm.mk, Zpz_sc00635.1.g00160.1.sm.mk, Zpz_sc00635.1.g00170.1.am.mk, Zpz_sc00635.1.g00250.1.sm.mkhc, Zpz_sc00635.1.g00260.1.am.mk, Zpz_sc00635.1.g00280.1.sm.mk, Zpz_sc00635.1.g00300.1.am.mk, Zpz_sc00636.1.g00010.1.sm.mkhc, Zpz_sc00636.1.g00060.1.am.mk, Zpz_sc00636.1.g00090.1.sm.mk, Zpz_sc00636.1.g00160.1.sm.mkhc, Zpz_sc00636.1.g00230.1.am.mkhc
